Glycerophospholipid metabolism - Tateyamaria sp. SN3-11
KEGG pathway tate00564
Organism: Tateyamaria sp. SN3-11 (Prokaryotes > Bacteria > Alphaproteobacteria > Tateyamaria)
The steps and any description are KEGG's general ones. This genome's genes are matched to them by orthology.
Only part of this genome's gene assignments is listed here.
Class: Metabolism > Lipid metabolism

Reactions
- sn-Glycerol 3-phosphate <=> Glycerone phosphate. sn-Glycerol 3-phosphate + FAD <=> Glycerone phosphate + FADH2 (R00848, EC 1.1.5.3). Catalysed by glycerol-3-phosphate dehydrogenase: glpD (ACMHLQ_00480).
- CDP-diacylglycerol => Phosphatidylglycerophosphate. CDP-diacylglycerol + sn-Glycerol 3-phosphate <=> CMP + Phosphatidylglycerophosphate (R01801, EC 2.7.8.5). Catalysed by CDP-diacylglycerol---glycerol-3-phosphate 3-phosphatidyltransferase: pgsA (ACMHLQ_17055).
